# Taurine and hypotaurine metabolism - Stenella coeruleoalba (striped dolphin)
KEGG pathway scoo00430
Organism: Stenella coeruleoalba (striped dolphin)
Derived from the reference map by orthology, which does not show that the pathway is active here.
Only part of this genome's gene assignments is listed here.
Class: Metabolism > Metabolism of other amino acids

## Reactions
* L-Cysteate => Taurine. L-Cysteate <=> Taurine + CO2 (R01682, EC 4.1.1.15). Catalysed by glutamate decarboxylase: GAD2 (307181999), GAD1 (307187911).
* Taurine => 5-L-Glutamyl-taurine. (5-L-Glutamyl)-peptide + Taurine <=> Peptide + 5-L-Glutamyl-taurine (R01687, EC 2.3.2.2). Catalysed by gamma-glutamyltranspeptidase / glutathione hydrolase / leukotriene-C4 hydrolase: GGT1 (307197311), GGT5 (307197346).
* 3-Sulfino-L-alanine => Hypotaurine. 3-Sulfino-L-alanine <=> Hypotaurine + CO2 (R02466, EC 4.1.1.15). Catalysed by glutamate decarboxylase: GAD2, GAD1.
